# Riboflavin metabolism - Lactobacillus kullabergensis
KEGG pathway lkl00740
Organism: Lactobacillus kullabergensis (Prokaryotes > Bacteria > Bacilli > Lactobacillus)
Genes are placed on KEGG's reference pathway by orthology. The organism may not use every step.
Only part of this genome's gene assignments is listed here.
Class: Metabolism > Metabolism of cofactors and vitamins

Riboflavin biosynthesis, plants and bacteria, GTP => riboflavin/FMN/FAD (module M00125, partly present)
1. GTP => 2,5-Diamino-6-(5-phospho-D-ribosylamino)pyrimidin-4(3H)-one. GTP + 4 H2O <=> Formate + 2,5-Diamino-6-(5-phospho-D-ribosylamino)pyrimidin-4(3H)-one + 2 Orthophosphate (R00425, EC 3.5.4.25). Catalysed by 3,4-dihydroxy 2-butanone 4-phosphate synthase / GTP cyclohydrolase II: DKL58_01300.
2. 2,5-Diamino-6-(5-phospho-D-ribosylamino)pyrimidin-4(3H)-one => 5-Amino-6-(5'-phosphoribosylamino)uracil. 2,5-Diamino-6-(5-phospho-D-ribosylamino)pyrimidin-4(3H)-one + H2O <=> 5-Amino-6-(5'-phosphoribosylamino)uracil + Ammonia (R03459, EC 3.5.4.26). Catalysed by diaminohydroxyphosphoribosylaminopyrimidine deaminase / 5-amino-6-(5-phosphoribosylamino)uracil reductase: ribD (DKL58_01290).
3. 5-Amino-6-(5'-phosphoribosylamino)uracil => 5-Amino-6-(5'-phospho-D-ribitylamino)uracil. 5-Amino-6-(5'-phospho-D-ribitylamino)uracil + NADP+ <=> 5-Amino-6-(5'-phosphoribosylamino)uracil + NADPH + H+ (R03458, EC 1.1.1.193). Catalysed by diaminohydroxyphosphoribosylaminopyrimidine deaminase / 5-amino-6-(5-phosphoribosylamino)uracil reductase: ribD.
4. 5-Amino-6-(5'-phospho-D-ribitylamino)uracil => 5-Amino-6-(1-D-ribitylamino)uracil. Reaction R07280.
5. New starting compound: D-Ribulose 5-phosphate => L-3,4-Dihydroxybutan-2-one 4-phosphate. D-Ribulose 5-phosphate <=> L-3,4-Dihydroxybutan-2-one 4-phosphate + Formate (R07281, EC 4.1.99.12). Catalysed by 3,4-dihydroxy 2-butanone 4-phosphate synthase / GTP cyclohydrolase II: DKL58_01300.
6. 5-Amino-6-(1-D-ribitylamino)uracil + L-3,4-Dihydroxybutan-2-one 4-phosphate => 6,7-Dimethyl-8-(D-ribityl)lumazine. 5-Amino-6-(1-D-ribitylamino)uracil + L-3,4-Dihydroxybutan-2-one 4-phosphate <=> 6,7-Dimethyl-8-(D-ribityl)lumazine + 2 H2O + Orthophosphate (R04457, EC 2.5.1.78). Catalysed by 6,7-dimethyl-8-ribityllumazine synthase: DKL58_01305.
7. 6,7-Dimethyl-8-(D-ribityl)lumazine => Riboflavin. 2 6,7-Dimethyl-8-(D-ribityl)lumazine <=> Riboflavin + 5-Amino-6-(1-D-ribitylamino)uracil (R00066, EC 2.5.1.9). Catalysed by riboflavin synthase: DKL58_01295.
8. Riboflavin => FMN. ATP + Riboflavin <=> ADP + FMN (R00549, EC 2.7.1.26). Catalysed by riboflavin kinase / FMN adenylyltransferase: DKL58_05465.
9. FMN => FAD. ATP + FMN <=> Diphosphate + FAD (R00161, EC 2.7.7.2). Catalysed by riboflavin kinase / FMN adenylyltransferase: DKL58_05465.

Further reactions
  FMN => Reduced FMN. Reduced FMN + NAD+ <=> FMN + NADH + H+ (R05705, EC 1.5.1.36). Catalysed by flavin reductase (NADH) subunit 1: DKL58_01185; flavin reductase (NADH) subunit 2: DKL58_01190.
  FMN => Reduced FMN. Reduced FMN + NADP+ <=> FMN + NADPH + H+ (R05706, EC 1.5.1.38). Catalysed by FMN reductase (NADPH): DKL58_01785.
  Riboflavin => Reduced riboflavin. Reduced riboflavin + NAD+ <=> Riboflavin + NADH + H+ (R09750, EC 1.5.1.36). Catalysed by flavin reductase (NADH) subunit 1: DKL58_01185; flavin reductase (NADH) subunit 2: DKL58_01190.
  FAD => FADH2. FADH2 + NAD+ <=> FAD + NADH + H+ (R09748, EC 1.5.1.36). Catalysed by flavin reductase (NADH) subunit 1: DKL58_01185; flavin reductase (NADH) subunit 2: DKL58_01190.
  Dimethylallyl diphosphate => Dimethylallyl phosphate. Dimethylallyl diphosphate + H2O <=> Dimethylallyl phosphate + Orthophosphate (R12896, EC 3.6.1.-). Catalysed by ADP-ribose diphosphatase: DKL58_04245.
  Prenol => Dimethylallyl phosphate. Prenol + ATP <=> Dimethylallyl phosphate + ADP (R12897, EC 2.7.1.-). Catalysed by hydroxyethylthiazole kinase: DKL58_08830.
